Organism: Modestobacter marinus BC501, genome GCF_000306785.1 (Actinomycetota); 5 of 5 orthologous groups of one pathway present.

- GcvP1, Glycine cleavage system protein P (pyridoxal-binding), N-terminal domain (COG0403; EC 1.4.4.2): MODMU_RS12805 (WP_014740687.1, 1000 aa)
  N(6)-[(R)-lipoyl]-L-lysyl-[glycine-cleavage complex H protein] + glycine + H(+) = N(6)-[(R)-S(8)-aminomethyldihydrolipoyl]-L-lysyl-[glycine-cleavage complex H protein] + CO2
- GcvP2, Glycine cleavage system protein P (pyridoxal-binding), C-terminal domain (COG1003; EC 1.4.4.2): MODMU_RS12805 (WP_014740687.1, 1000 aa)
  N(6)-[(R)-lipoyl]-L-lysyl-[glycine-cleavage complex H protein] + glycine + H(+) = N(6)-[(R)-S(8)-aminomethyldihydrolipoyl]-L-lysyl-[glycine-cleavage complex H protein] + CO2
- GcvT, Glycine cleavage system protein T (aminomethyltransferase) (COG0404; EC 2.1.2.10): MODMU_RS13650 (WP_041795270.1, 466 aa), MODMU_RS13655 (WP_014740863.1, 453 aa), MODMU_RS13860 (WP_014740906.1, 820 aa), MODMU_RS13870 (WP_014740908.1, 956 aa), MODMU_RS14720 (WP_014741090.1, 960 aa), MODMU_RS16940 (WP_014741542.1, 380 aa), MODMU_RS29100 (WP_014740878.1, 140 aa), MODMU_RS29105 (WP_014740879.1, 266 aa)
  N(6)-[(R)-S(8)-aminomethyldihydrolipoyl]-L-lysyl-[protein] + (6S)-5,6,7,8-tetrahydrofolate = N(6)-[(R)-dihydrolipoyl]-L-lysyl-[protein] + (6R)-5,10-methylene-5,6,7,8-tetrahydrofolate + NH4(+)
- GcvH, Glycine cleavage system protein H (lipoate-binding) (COG0509): MODMU_RS12830 (WP_014740692.1, 134 aa)
- Lpd, Dihydrolipoyl dehydrogenase (COG1249; EC 1.8.1.4): MODMU_RS07090 (WP_014739521.1, 473 aa), MODMU_RS07990 (WP_014739702.1, 455 aa), MODMU_RS16955 (WP_014741545.1, 459 aa), MODMU_RS22590 (WP_014742714.1, 469 aa)
  N(6)-[(R)-dihydrolipoyl]-L-lysyl-[protein] + NAD(+) = N(6)-[(R)-lipoyl]-L-lysyl-[protein] + NADH + H(+)

Pathway or system: Glycine cleavage.
